One carbon pool by folate - Mycolicibacterium mucogenicum
KEGG pathway mmuc00670
Organism: Mycolicibacterium mucogenicum (Prokaryotes > Bacteria > Actinomycetota > Mycolicibacterium)
Derived from the reference map by orthology, which does not show that the pathway is active here.
Only part of this genome's gene assignments is listed here.
Class: Metabolism > Metabolism of cofactors and vitamins

[Reactions]
- Tetrahydrofolate <=> 5,10-Methylenetetrahydrofolate. 5,10-Methylenetetrahydrofolate + Glycine + H2O <=> Tetrahydrofolate + L-Serine (R00945, EC 2.1.2.1). Catalysed by glycine hydroxymethyltransferase: C1S78_005290, C1S78_014115, C1S78_022375.
- L-Serine + L-Homocysteine => L-Cystathionine. L-Serine + L-Homocysteine <=> L-Cystathionine + H2O (R01290, EC 4.2.1.22). Catalysed by cystathionine beta-synthase: C1S78_005165.
- 5-Methyltetrahydrofolate <=> Tetrahydrofolate. 5-Methyltetrahydrofolate + L-Homocysteine <=> Tetrahydrofolate + L-Methionine (R00946, EC 2.1.1.13). Catalysed by 5-methyltetrahydrofolate--homocysteine methyltransferase: metH (C1S78_010140).
- Tetrahydrofolate <=> 5,10-Methylenetetrahydrofolate. [Protein]-S8-aminomethyldihydrolipoyllysine + Tetrahydrofolate <=> Dihydrolipoylprotein + 5,10-Methylenetetrahydrofolate + Ammonia (R04125, EC 2.1.2.10). Catalysed by glycine cleavage system T protein (aminomethyltransferase): gcvT (C1S78_009520), gcvT (C1S78_014105).
- 5,10-Methenyltetrahydrofolate => Folinic acid. Folinic acid <=> 5,10-Methenyltetrahydrofolate + H2O (R02300, EC 2.1.2.10). Catalysed by glycine cleavage system T protein (aminomethyltransferase): gcvT.
- 5,10-Methenyltetrahydrofolate => Tetrahydrofolate. 5'-Phosphoribosylglycinamide + 5,10-Methenyltetrahydrofolate + H2O <=> 5'-Phosphoribosyl-N-formylglycinamide + Tetrahydrofolate (R04326, EC 2.1.2.2). Catalysed by phosphoribosylglycinamide formyltransferase 1: C1S78_004355.
- 10-Formyltetrahydrofolate => Tetrahydrofolate. 10-Formyltetrahydrofolate + H2O <=> Formate + Tetrahydrofolate (R00944, EC 3.5.1.10). Catalysed by formyltetrahydrofolate deformylase: purU (C1S78_017310).
- 10-Formyltetrahydrofolate <=> Tetrahydrofolate. 10-Formyltetrahydrofolate + 5'-Phosphoribosylglycinamide <=> Tetrahydrofolate + 5'-Phosphoribosyl-N-formylglycinamide (R04325, EC 2.1.2.2). Catalysed by phosphoribosylglycinamide formyltransferase 1: C1S78_004355.
- 10-Formyltetrahydrofolate <=> Tetrahydrofolate. 10-Formyltetrahydrofolate + 1-(5'-Phosphoribosyl)-5-amino-4-imidazolecarboxamide <=> Tetrahydrofolate + 1-(5'-Phosphoribosyl)-5-formamido-4-imidazolecarboxamide (R04560, EC 2.1.2.3). Catalysed by phosphoribosylaminoimidazolecarboxamide formyltransferase / IMP cyclohydrolase: purH (C1S78_004360).

[Other genes on the map]
- gcvP (C1S78_014100): aminomethyl-transferring glycine dehydrogenase [K00281; EC 1.4.4.2]
- gcvP (C1S78_015655): aminomethyl-transferring glycine dehydrogenase [K00281; EC 1.4.4.2]
- lpdA (C1S78_014130): dihydrolipoyl dehydrogenase [K00382; EC 1.8.1.4]
- lpdA (C1S78_024170): dihydrolipoyl dehydrogenase [K00382; EC 1.8.1.4]
- gcvH (C1S78_014110): glycine cleavage system protein GcvH [K02437]
- gcvH (C1S78_015680): glycine cleavage system protein GcvH [K02437]

[Modules complete in this genome]
- Glycine cleavage system (M00621)
